AGORA2 Oceanobacillus massiliensis str N diop: CoA synthesis
Organism: Oceanobacillus massiliensis str N diop
9 reactions and 8 genes.
Reactions are grouped by the subsystem they have in other AGORA2 strains.

1. acyl-carrier protein synthase (ACPS1), EC 2.7.8.7
   apoprotein + CoA => acyl carrier protein + H+ + adenosine 3,5-bismonophosphate(4-)  (cytoplasm)
   Genes: OMHG_RS15240

2. 2 dehydropantoate 2 reductase (DPRr), EC 1.1.1.169
   2-Dehydropantoate + H+ + NADPH <=> NADP+ + (R)-Pantoate  (cytoplasm)
   Genes: OMHG_RS01955 or OMHG_RS16275

3. pantothenate synthase (PANTS), EC 6.3.2.1
   beta-alanine + ATP + (R)-Pantoate => AMP + H+ + (R)-Pantothenate + Diphosphate  (cytoplasm)
   Genes: OMHG_RS10135

4. Pantothenate Kinase (PNTK), EC 2.7.1.33
   ATP + (R)-Pantothenate => D-4-Phosphopantothenate + ADP + H+  (cytoplasm)
   Genes: OMHG_RS05605

5. Phosphopantothenate-Cysteine Ligase (PPNCL3), EC 6.3.2.-, 6.3.2.5
   D-4-Phosphopantothenate + ATP + L-cysteine => N-((R)-4-Phosphopantothenoyl)-L-cysteine + AMP + H+ + Diphosphate  (cytoplasm)
   Genes: OMHG_RS06605

6. Phosphopantothenoylcysteine Decarboxylase (PPCDC), EC 4.1.1.36
   N-((R)-4-Phosphopantothenoyl)-L-cysteine + H+ => CO2 + Pantetheine 4-phosphate  (cytoplasm)
   Genes: OMHG_RS06605 and OMHG_RS06605

7. Phosphopantetheine Adenylyltransferase (Ec 2.7.7.3) (PTPAT)
   ATP + H+ + Pantetheine 4-phosphate => Dephospho-CoA + Diphosphate  (cytoplasm)
   Genes: OMHG_RS06880

8. Dephospho Coenzyme A Kinase (DPCOAK), EC 2.7.1.24
   ATP + Dephospho-CoA => ADP + CoA + H+  (cytoplasm)
   Genes: OMHG_RS12075

9. (R)-4-Phosphopantothenate:L-Cysteine Ligase Ec:6.3.2.5 (r0671)
   D-4-Phosphopantothenate + CTP + L-cysteine => N-((R)-4-Phosphopantothenoyl)-L-cysteine + CMP + H+ + Diphosphate  (cytoplasm)
   Genes: OMHG_RS06605

Genes: OMHG_RS15240, OMHG_RS12075, OMHG_RS01955, OMHG_RS16275, OMHG_RS10135, OMHG_RS05605, OMHG_RS06605, OMHG_RS06880